Pathway: Thiamine metabolism - Dinoroseobacter shibae
KEGG pathway dsh00730
Organism: Dinoroseobacter shibae (Prokaryotes > Bacteria > Alphaproteobacteria > Dinoroseobacter)
Projected from a reference pathway through KEGG orthologs, so not all of it need apply to this organism.
Class: Metabolism > Metabolism of cofactors and vitamins

## Thiamine biosynthesis, prokaryotes, AIR (+ DXP/glycine) => TMP/TPP (module M00895, partly present)
1) Sulfur-carrier protein => Adenylyl-[sulfur-carrier protein]. Reaction R07459. No gene is listed for this step.
2) Adenylyl-[sulfur-carrier protein] => Thiocarboxy-[sulfur-carrier protein]. Reaction R07461. No gene is listed for this step.
3) New starting compound: Glycine => Iminoglycine. Glycine + Oxygen <=> Iminoglycine + Hydrogen peroxide (R07463, EC 1.4.3.19). Catalysed by glycine oxidase: thiO (Dshi_0914).
4) 1-Deoxy-D-xylulose 5-phosphate + Iminoglycine + Thiocarboxy-[sulfur-carrier protein] => 2-[(2R,5Z)-2-Carboxy-4-methylthiazol-5(2H)-ylidene]ethyl phosphate. 1-Deoxy-D-xylulose 5-phosphate + Iminoglycine + Thiocarboxy-[sulfur-carrier protein] <=> 2-[(2R,5Z)-2-Carboxy-4-methylthiazol-5(2H)-ylidene]ethyl phosphate + Sulfur-carrier protein + 2 H2O (R10247, EC 2.8.1.10). Catalysed by thiazole synthase: thiG (Dshi_0912).
5) 2-[(2R,5Z)-2-Carboxy-4-methylthiazol-5(2H)-ylidene]ethyl phosphate => 2-(2-Carboxy-4-methylthiazol-5-yl)ethyl phosphate. Reaction R09977. No gene is listed for this step.
6) New starting compound: Aminoimidazole ribotide => 4-Amino-2-methyl-5-(phosphooxymethyl)pyrimidine. Aminoimidazole ribotide + S-Adenosyl-L-methionine <=> 4-Amino-2-methyl-5-(phosphooxymethyl)pyrimidine + 5'-Deoxyadenosine + L-Methionine + Formate + CO (R03472, EC 4.1.99.17). Catalysed by phosphomethylpyrimidine synthase: thiC (Dshi_3681), thiC (Dshi_4080), thiC (Dshi_3877).
7) 4-Amino-2-methyl-5-(phosphooxymethyl)pyrimidine => 4-Amino-5-hydroxymethyl-2-methylpyrimidine diphosphate. ATP + 4-Amino-2-methyl-5-(phosphooxymethyl)pyrimidine <=> ADP + 4-Amino-5-hydroxymethyl-2-methylpyrimidine diphosphate (R04509, EC 2.7.4.7). Catalysed by hydroxymethylpyrimidine/phosphomethylpyrimidine kinase: thiD (Dshi_0915).
8) 4-Amino-5-hydroxymethyl-2-methylpyrimidine diphosphate + 2-(2-Carboxy-4-methylthiazol-5-yl)ethyl phosphate => Thiamin monophosphate. 4-Amino-5-hydroxymethyl-2-methylpyrimidine diphosphate + 2-(2-Carboxy-4-methylthiazol-5-yl)ethyl phosphate <=> Thiamin monophosphate + Diphosphate + CO2 (R10712, EC 2.5.1.3). Catalysed by thiamine-phosphate pyrophosphorylase: thiE (Dshi_0911), Dshi_1514.
9) Thiamin monophosphate => Thiamin diphosphate. Reaction R00617. No gene is listed for this step.

## Thiamine salvage pathway, HMP/HET => TMP (module M00899, partly present)
1) 5-(2-Hydroxyethyl)-4-methylthiazole => 4-Methyl-5-(2-phosphooxyethyl)thiazole. Reaction R04448. No gene is listed for this step.
2) New starting compound: 4-Amino-5-hydroxymethyl-2-methylpyrimidine => 4-Amino-2-methyl-5-(phosphooxymethyl)pyrimidine. ATP + 4-Amino-5-hydroxymethyl-2-methylpyrimidine <=> ADP + 4-Amino-2-methyl-5-(phosphooxymethyl)pyrimidine (R03471, EC 2.7.1.49). Catalysed by hydroxymethylpyrimidine/phosphomethylpyrimidine kinase: thiD.
3) 4-Amino-2-methyl-5-(phosphooxymethyl)pyrimidine => 4-Amino-5-hydroxymethyl-2-methylpyrimidine diphosphate. Reaction R04509 (thiD), as in step 7 of module M00895.
4) 4-Amino-5-hydroxymethyl-2-methylpyrimidine diphosphate + 4-Methyl-5-(2-phosphooxyethyl)thiazole => Thiamin monophosphate. 4-Amino-5-hydroxymethyl-2-methylpyrimidine diphosphate + 4-Methyl-5-(2-phosphooxyethyl)thiazole <=> Diphosphate + Thiamin monophosphate (R03223, EC 2.5.1.3). Catalysed by thiamine-phosphate pyrophosphorylase: thiE, Dshi_1514.

## Further reactions
* Thiamine => Thiamin diphosphate. ATP + Thiamine <=> AMP + Thiamin diphosphate (R00619, EC 2.7.6.2). Catalysed by thiamine pyrophosphokinase: Dshi_2739.
* Thiamin diphosphate => Thiamin triphosphate. Thiamin diphosphate + ADP <=> Thiamin triphosphate + AMP (R11319, EC 2.7.4.3). Catalysed by adenylate kinase: adk2 (Dshi_0306), adk1 (Dshi_3554).
* Thiamine => 4-Amino-5-hydroxymethyl-2-methylpyrimidine + 5-(2-Hydroxyethyl)-4-methylthiazole. Thiamine + H2O <=> 4-Amino-5-hydroxymethyl-2-methylpyrimidine + 5-(2-Hydroxyethyl)-4-methylthiazole + H+ (R02133, EC 3.5.99.2). Catalysed by thiaminase (transcriptional activator TenA): Dshi_0908.
* 4-Amino-5-aminomethyl-2-methylpyrimidine => 4-Amino-5-hydroxymethyl-2-methylpyrimidine. 4-Amino-5-aminomethyl-2-methylpyrimidine + H2O <=> 4-Amino-5-hydroxymethyl-2-methylpyrimidine + Ammonia (R09993, EC 3.5.99.2). Catalysed by thiaminase (transcriptional activator TenA): Dshi_0908.
* D-Glyceraldehyde 3-phosphate + Pyruvate => 1-Deoxy-D-xylulose 5-phosphate. Pyruvate + D-Glyceraldehyde 3-phosphate <=> 1-Deoxy-D-xylulose 5-phosphate + CO2 (R05636, EC 2.2.1.7). Catalysed by 1-deoxy-D-xylulose-5-phosphate synthase: dxs1 (Dshi_3294), dxs2 (Dshi_3526).
* [Enzyme]-cysteine + L-Cysteine => [Enzyme]-S-sulfanylcysteine. [Enzyme]-cysteine + L-Cysteine <=> [Enzyme]-S-sulfanylcysteine + L-Alanine (R07460, EC 2.8.1.7). Catalysed by cysteine desulfurase: nifS (Dshi_1632).
